Nitrotoluene degradation - Enterocloster clostridioformis
KEGG pathway eclf00633
Organism: Enterocloster clostridioformis (Prokaryotes > Bacteria > Clostridia > Enterocloster)
Projected from a reference pathway through KEGG orthologs, so not all of it need apply to this organism.
Only part of this genome's gene assignments is listed here.
Class: Metabolism > Xenobiotics biodegradation and metabolism

Reactions
2,4-Diamino-6-nitrotoluene <=> 2,4-Diamino-6-hydroxylaminotoluene (R08034, EC 1.2.7.4). Catalysed by anaerobic carbon-monoxide dehydrogenase catalytic subunit: cooS (QMP25_09340).
